Organism: Streptomyces cellostaticus. Proteins placed by automatic annotation (unreviewed entries).

Member: ribonucleoside-diphosphate reductase (EC 1.17.4.1). Genes: AQI88_23680 (A0A101NIU8), AQI88_23675 (A0A101NJ85)
  a 2'-deoxyribonucleoside 5'-diphosphate + [thioredoxin]-disulfide + H2O = a ribonucleoside 5'-diphosphate + [thioredoxin]-dithiol [RHEA:23252]

Pathway: DNA replication (genetic information processing) in Streptomyces cellostaticus.
